Pathway: Glutathione metabolism - Stutzerimonas decontaminans
KEGG pathway pstu00480
Organism: Stutzerimonas decontaminans (Prokaryotes > Bacteria > other Gammaproteobacteria > Stutzerimonas)
Derived from the reference map by orthology, which does not show that the pathway is active here.
Class: Metabolism > Metabolism of other amino acids

[Glutathione biosynthesis, glutamate => glutathione (module M00118, complete in this genome)]
Step 1: L-Glutamate => gamma-L-Glutamyl-L-cysteine. ATP + L-Glutamate + L-Cysteine <=> ADP + Orthophosphate + gamma-L-Glutamyl-L-cysteine (R00894, EC 6.3.2.2). Catalysed by glutamate---cysteine ligase: UIB01_20360.
Step 2: gamma-L-Glutamyl-L-cysteine => Glutathione. ATP + gamma-L-Glutamyl-L-cysteine + Glycine <=> ADP + Orthophosphate + Glutathione (R00497, EC 6.3.2.3). Catalysed by glutathione synthase: UIB01_01470.

[Further reactions]
* 5-Oxoproline => L-Glutamate. ATP + 5-Oxoproline + 2 H2O <=> ADP + Orthophosphate + L-Glutamate (R00251, EC 3.5.2.9). Catalysed by 5-oxoprolinase (ATP-hydrolysing) subunit A: UIB01_07230; 5-oxoprolinase (ATP-hydrolysing) subunit B: UIB01_07225; 5-oxoprolinase (ATP-hydrolysing) subunit C: UIB01_07220.
* NADPH + Glutathione disulfide => NADP+ + Glutathione. 2 Glutathione + NADP+ <=> Glutathione disulfide + NADPH + H+ (R00115, EC 1.8.1.7). Catalysed by glutathione reductase (NADPH): UIB01_11400.
* Glutathione => Glutathione disulfide. Hydrogen peroxide + 2 Glutathione <=> Glutathione disulfide + 2 H2O (R00274, EC 1.11.1.9). Catalysed by glutathione peroxidase: UIB01_05105, UIB01_08355, UIB01_15255.
* Glutathione => Cys-Gly + L-Glutamate. Glutathione + H2O <=> Cys-Gly + L-Glutamate (R00494, EC 3.4.19.13). Catalysed by gamma-glutamyltranspeptidase / glutathione hydrolase: UIB01_01220, UIB01_06570.
* Cys-Gly => Glycine + L-Cysteine. Cys-Gly + H2O <=> L-Cysteine + Glycine (R00899, EC 3.4.11.1, 3.4.11.2). Catalysed by leucyl aminopeptidase: UIB01_05745; aminopeptidase N: pepN (UIB01_09160).
* Glutathione + L-Amino acid => (5-L-Glutamyl)-L-amino acid + Cys-Gly. Glutathione + L-Amino acid <=> Cys-Gly + (5-L-Glutamyl)-L-amino acid (R01262, EC 2.3.2.2). Catalysed by gamma-glutamyltranspeptidase / glutathione hydrolase: UIB01_01220, UIB01_06570.
* RX + Glutathione => R-S-Glutathione. RX + Glutathione <=> Halide + R-S-Glutathione (R03522, EC 2.5.1.18). Catalysed by glutathione S-transferase: UIB01_05260, UIB01_06600, UIB01_07365, UIB01_08365, UIB01_08850, UIB01_10310.
* R-S-Glutathione => R-S-Cysteinylglycine + L-Glutamate. R-S-Glutathione + H2O <=> R-S-Cysteinylglycine + L-Glutamate (R03916, EC 2.3.2.2). Catalysed by gamma-glutamyltranspeptidase / glutathione hydrolase: UIB01_01220, UIB01_06570.
* R-S-Cysteinylglycine => S-Substituted L-cysteine + Glycine. R-S-Cysteinylglycine + H2O <=> S-Substituted L-cysteine + Glycine (R04951, EC 3.4.11.1, 3.4.11.2). Catalysed by leucyl aminopeptidase: UIB01_05745; aminopeptidase N: pepN.
* NADP+ => NADPH. Isocitrate + NADP+ <=> 2-Oxoglutarate + CO2 + NADPH + H+ (R00267, EC 1.1.1.42). Catalysed by isocitrate dehydrogenase: UIB01_10470, UIB01_10475.
* NADP+ => NADPH. beta-D-Glucose 6-phosphate + NADP+ <=> D-Glucono-1,5-lactone 6-phosphate + NADPH + H+ (R02736, EC 1.1.1.363, 1.1.1.49). Catalysed by glucose-6-phosphate 1-dehydrogenase: UIB01_10335, UIB01_17775, UIB01_20885.
* L-Ornithine => Putrescine. L-Ornithine <=> Putrescine + CO2 (R00670, EC 4.1.1.17). Catalysed by ornithine decarboxylase: UIB01_04440.
* Putrescine => Spermidine. S-Adenosylmethioninamine + Putrescine <=> 5'-Methylthioadenosine + Spermidine (R01920, EC 2.5.1.16). Catalysed by spermidine synthase: UIB01_09085.
* Cadaverine => Aminopropylcadaverine. S-Adenosylmethioninamine + Cadaverine <=> 5'-Methylthioadenosine + Aminopropylcadaverine (R08359, EC 2.5.1.16). Catalysed by spermidine synthase: UIB01_09085.

[Modules complete in this genome]
* Glutathione biosynthesis, glutamate => glutathione (M00118)
